Nucleotide interconversion in Corynebacterium efficiens YS 314
Subsystem of AGORA2 Corynebacterium efficiens YS 314, a genome-scale metabolic model of Corynebacterium efficiens YS 314, version 2.01. It holds 46 reactions and 25 genes.

1. Adenylate Kinase (ADK1), EC 2.7.4.3
   AMP + ATP <=> 2 ADP  (cytosol)
   Genes: CE_RS02985

2. adenylate kinase (Inorganic triphosphate) (ADK2), EC 2.7.4.3
   AMP + triphosphate(5-) <=> ADP + Diphosphate  (cytosol)
   Genes: CE_RS02985

3. Adenylate Cyclase (ADNCYC), EC 4.6.1.1
   ATP => 3,5-cyclic AMP(1-) + Diphosphate  (cytosol)
   Genes: CE_RS01795 or CE_RS01795

4. ADPribose Diphosphatase (ADPRDP), EC 3.6.1.13
   ADPribose + H2O => AMP + 2 H+ + alpha-D-Ribose 5-phosphate  (cytosol)
   Genes: CE_RS07740

5. Adenylosuccinate Synthase (ADSS), EC 6.3.4.4
   L-aspartate + GTP + IMP => N6-(1,2-Dicarboxyethyl)-AMP + GDP + 2 H+ + phosphate  (cytosol)
   Genes: CE_RS12860

6. AMP nucleosidase (AMPN), EC 3.2.2.4
   AMP + H2O => Adenine + alpha-D-Ribose 5-phosphate  (cytosol)
   Genes: CE_RS00745

7. 3, 5-Bisphosphate Nucleotidase (BPNT), EC 3.1.3.7, 3.1.3.97
   H2O + adenosine 3,5-bismonophosphate(4-) => AMP + phosphate  (cytosol)

8. Cytidylate Kinase (CMP) (CYTK1), EC 2.7.4.14, 2.7.4.25
   ATP + CMP <=> ADP + CDP  (cytosol)
   Genes: CE_RS07780

9. Nucleoside-Diphosphate Kinase (ATP:CDP) (NDPK3), EC 2.7.4.6
   ATP + CDP <=> ADP + CTP  (cytosol)
   Genes: CE_RS11280

10. ribonucleoside-triphosphate reductase (CTP) (RNTR3), EC 1.17.4.2
   CTP + Reduced thioredoxin => dCTP + H2O + Oxidized thioredoxin  (cytosol)
   Genes: CE_RS11690

11. Nucleoside-Diphosphate Kinase (ATP:dCDP) (NDPK7), EC 2.7.4.6
   ATP + dCDP <=> ADP + dCTP  (cytosol)
   Genes: CE_RS11280

12. Ribonucleoside-Diphosphate Reductase (CDP) (RNDR3), EC 1.17.4.1
   CDP + Reduced thioredoxin => dCDP + H2O + Oxidized thioredoxin  (cytosol)
   Genes: CE_RS11985 and CE_RS11990 and (CE_RS11970 or CE_RS04520)

13. Cytidylate Kinase (dCMP) (CYTK2), EC 2.7.4.13, 2.7.4.14, 2.7.4.25
   ATP + dCMP <=> ADP + dCDP  (cytosol)
   Genes: CE_RS07780

14. Deoxyguanylate Kinase (dGMP:ATP) (DGK1), EC 2.7.4.12, 2.7.4.13, 2.7.4.8
   ATP + dGMP <=> ADP + dGDP  (cytosol)
   Genes: CE_RS08595

15. Nucleoside-Diphosphate Kinase (ATP:dGDP) (NDPK5), EC 2.7.4.6
   ATP + dGDP <=> ADP + dGTP  (cytosol)
   Genes: CE_RS11280

16. IMP Dehydrogenase (IMPD), EC 1.1.1.205
   H2O + IMP + NAD+ => H+ + NADH + Xanthosine 5-phosphate  (cytosol)
   Genes: CE_RS03195 or CE_RS12550

17. GMP Synthase (GMPS2), EC 6.3.5.2
   ATP + L-glutamine + H2O + Xanthosine 5-phosphate => AMP + L-glutamate + GMP + 2 H+ + Diphosphate  (cytosol)
   Genes: CE_RS11670

18. Guanylate Kinase (GMP:ATP) (GK1), EC 2.7.4.8
   ATP + GMP <=> ADP + GDP  (cytosol)
   Genes: CE_RS08595

19. guanylate kinase (GMPdATP) (GK2), EC 2.7.4.8
   dATP + GMP <=> dADP + GDP  (cytosol)
   Genes: CE_RS08595

20. Nucleoside-Diphosphate Kinase (ATP:dADP) (NDPK8), EC 2.7.4.6
   ATP + dADP <=> ADP + dATP  (cytosol)
   Genes: CE_RS11280

21. ATP:AMP Phosphotransferase Ec:2.7.4.11 (r0345)
   ATP + dAMP(2-) <=> ADP + dADP  (cytosol)
   Genes: CE_RS02985

22. 5-Nucleotidase (GMP) (NTD9), EC 3.1.3.5
   GMP + H2O => Guanosine + phosphate  (cytosol)
   Genes: CE_RS12315 or CE_RS01935

23. Guanosine ribohydrolase (GNNUC), EC 3.2.2.1
   Guanosine + H2O => Guanine + D-ribose  (cytosol)
   Genes: CE_RS09335 or CE_RS07425

24. 5-Nucleotidase (XMP) (NTD10), EC 3.1.3.5
   H2O + Xanthosine 5-phosphate => phosphate + xanthosine  (cytosol)
   Genes: CE_RS01935 or CE_RS12315

25. Xanthosine hydrolase (XTSNH), EC 3.2.2.8
   H2O + xanthosine => D-ribose + Xanthine  (cytosol)
   Genes: CE_RS09335 or CE_RS07425

26. Inosine hydrolase (INSH), EC 3.2.2.8
   H2O + Inosine => Hypoxanthine + D-ribose  (cytosol)
   Genes: CE_RS07425 or CE_RS09335

27. Nucleoside-Diphosphate Kinase (ATP:GDP) (NDPK1), EC 2.7.4.6
   ATP + GDP <=> ADP + GTP  (cytosol)
   Genes: CE_RS11280

28. Nucleoside-Diphosphate Kinase (ATP:UDP) (NDPK2), EC 2.7.4.6
   ATP + UDP <=> ADP + UTP  (cytosol)
   Genes: CE_RS11280

29. CTP Synthase (NH3) (CTPS1), EC 6.3.4.2
   ATP + Ammonium + UTP => ADP + CTP + 2 H+ + phosphate  (cytosol)
   Genes: CE_RS07735

30. ribonucleoside-triphosphate reductase (UTP) (RNTR4), EC 1.17.4.2
   Reduced thioredoxin + UTP => dUTP + H2O + Oxidized thioredoxin  (cytosol)
   Genes: CE_RS11690

31. Nucleoside-Diphosphate Kinase (ATP:dUDP) (NDPK6), EC 2.7.4.6
   ATP + dUDP <=> ADP + dUTP  (cytosol)
   Genes: CE_RS11280

32. 5-Nucleotidase (dAMP) (NTD6), EC 3.1.3.5, 3.1.3.89
   dAMP(2-) + H2O => 2-deoxyadenosine + phosphate  (cytosol)
   Genes: CE_RS01935 or CE_RS12315

33. 5-Nucleotidase (AMP) (NTD7), EC 3.1.3.5
   AMP + H2O => Adenosine + phosphate  (cytosol)
   Genes: CE_RS01935 or CE_RS12315

34. 5-Nucleotidase (dGMP) (NTD8), EC 3.1.3.5, 3.1.3.89
   dGMP + H2O => Deoxyguanosine + phosphate  (cytosol)
   Genes: CE_RS01935 or CE_RS12315

35. Ribonucleoside-Diphosphate Reductase (ADP) (RNDR1), EC 1.17.4.1
   ADP + Reduced thioredoxin => dADP + H2O + Oxidized thioredoxin  (cytosol)
   Genes: CE_RS11985 and CE_RS11990 and (CE_RS04520 or CE_RS11970)

36. Ribonucleoside-Diphosphate Reductase (GDP) (RNDR2), EC 1.17.4.1
   GDP + Reduced thioredoxin => dGDP + H2O + Oxidized thioredoxin  (cytosol)
   Genes: (CE_RS11970 or CE_RS04520) and CE_RS11990 and CE_RS11985

37. Ribonucleoside-Diphosphate Reductase (UDP) (RNDR4), EC 1.17.4.1
   Reduced thioredoxin + UDP => dUDP + H2O + Oxidized thioredoxin  (cytosol)
   Genes: CE_RS11985 and CE_RS11990 and (CE_RS11970 or CE_RS04520)

38. ribonucleoside-triphosphate reductase (ATP) (RNTR1), EC 1.17.4.2
   ATP + Reduced thioredoxin => dATP + H2O + Oxidized thioredoxin  (cytosol)
   Genes: CE_RS11690

39. ribonucleoside-triphosphate reductase (GTP) (RNTR2), EC 1.17.4.2
   GTP + Reduced thioredoxin => dGTP + H2O + Oxidized thioredoxin  (cytosol)
   Genes: CE_RS11690

40. Sulfate Adenylyltransferase (SADT), EC 2.7.7.4
   ATP + H+ + sulfate => 5-adenylyl sulfate(2-) + Diphosphate  (cytosol)
   Genes: CE_RS13075 or CE_RS13070

41. Thymidylate Synthase (TMDS), EC 2.1.1.45
   dUMP + 5,10-Methylenetetrahydrofolate => 7,8-Dihydrofolate + dTMP  (cytosol)
   Genes: CE_RS04710

42. DTMP Kinase (DTMPK), EC 2.7.4.12, 2.7.4.13, 2.7.4.9
   ATP + dTMP => ADP + dTDP  (cytosol)
   Genes: CE_RS03950

43. Nucleoside-Diphosphate Kinase (ATP:dTDP) (NDPK4), EC 2.7.4.6
   ATP + dTDP <=> ADP + dTTP  (cytosol)
   Genes: CE_RS11280

44. UMP Kinase (UMPK), EC 2.7.4.14, 2.7.4.22, 2.7.4.4
   ATP + UMP <=> ADP + UDP  (cytosol)

45. ITPcytidine 5-phosphotransferase (CYTDK3), EC 2.7.4.14
   Cytidine + ITP(3-) => CMP + H+ + IDP(3-)  (cytosol)
   Genes: CE_RS07780

46. Nucleoside-Diphosphate Kinase (ATP:IDP) (NDPK9), EC 2.7.4.6
   ATP + IDP(3-) <=> ADP + ITP(3-)  (cytosol)
   Genes: CE_RS11280